Protoporphyrin-IX biosynthesis in Cecembia rubra

Class: Porphyrin-containing compound metabolism. Proteins placed by automatic annotation (unreviewed entries).

Sub-pathway: 5-aminolevulinate from L-glutamyl-tRNA(Glu)
Step 1 of 2: glutamyl-tRNA reductase (EC 1.2.1.70). Genes: hemA (CLV48_104179, A0A2P8E6A4)
  (S)-4-amino-5-oxopentanoate + tRNA(Glu) + NADP(+) = L-glutamyl-tRNA(Glu) + NADPH + H(+) [RHEA:12344]
Step 2 of 2: glutamate-1-semialdehyde 2,1-aminomutase (EC 5.4.3.8). Genes: hemL (CLV48_104263, A0A2P8E6L8)
  (S)-4-amino-5-oxopentanoate = 5-aminolevulinate [RHEA:14265]

Sub-pathway: coproporphyrinogen-III from 5-aminolevulinate
Step 1 of 4: porphobilinogen synthase (EC 4.2.1.24). Genes: CLV48_111132 (A0A2P8DXW1)
  2 5-aminolevulinate = porphobilinogen + 2 H2O + H(+) [RHEA:24064]
Step 4 of 4: uroporphyrinogen decarboxylase (EC 4.1.1.37). Genes: hemE (CLV48_11845, A0A2P8DNG0)
  uroporphyrinogen III + 4 H(+) = coproporphyrinogen III + 4 CO2 [RHEA:19865]

Sub-pathway: protoporphyrinogen-IX from coproporphyrinogen-III (AdoMet route)
Step 1 of 1: coproporphyrinogen dehydrogenase (EC 1.3.98.3). Genes: CLV48_10435 (A0A2P8E5X6)
  coproporphyrinogen III + 2 S-adenosyl-L-methionine = protoporphyrinogen IX + 2 5'-deoxyadenosine + 2 L-methionine + 2 CO2 [RHEA:15425]

Sub-pathway: protoporphyrin-IX from protoporphyrinogen-IX
Step 1 of 1. Genes: CLV48_10914 (A0A2P8DZA4)
  protoporphyrinogen IX + 3 A = protoporphyrin IX + 3 AH2 [RHEA:62000]
